MapMan bin: Photosynthesis > photophosphorylation > photosystem II > repair and reassembly cycle > protease (FtsH2/8)
Species: Cucumis sativus
Database: MapMan bin assignment (MapMan store resource 536)
Identifier: 1.1.1.4.2
Parent bin: Photosynthesis > photophosphorylation > photosystem II > repair and reassembly cycle

Genes assigned to this bin (2):
- csav3_5g038040
- csav3_7g005790
